Target: Klhl15
Organism: Rattus norvegicus (translated from human by orthology)
Evidence: text mining, prediction, high-throughput screens or automatic expansion of pathway diagrams; not curated as such by hand
Identifier: D3ZA50
Protein name: Kelch-like protein 15

Text-mined or predicted regulation:
1. Transcription factors without a cited paper, each regulates transcription of Klhl15: A0A8I5ZMQ8, Egr1, Ets1, Foxa1, Foxp1, Mitf, Prdm14, Tfap2c [PAZAR, DoRothEA confidence D]